Pentose and glucuronate interconversions - Pseudomonas fuscovaginae
KEGG pathway pfuv00040
Organism: Pseudomonas fuscovaginae (Prokaryotes > Bacteria > other Gammaproteobacteria > Pseudomonas)
The steps and any description are KEGG's general ones. This genome's genes are matched to them by orthology.
Only part of this genome's gene assignments is listed here.
Class: Metabolism > Carbohydrate metabolism

Reactions
- Pectate => Digalacturonate. Pectate + H2O <=> Digalacturonate + Pectate (R02360, EC 3.2.1.15). Catalysed by polygalacturonase: NLK61_28370.
- D-Glucose 1-phosphate => UDP-glucose. UTP + D-Glucose 1-phosphate <=> Diphosphate + UDP-glucose (R00289, EC 2.7.7.9). Catalysed by UTP--glucose-1-phosphate uridylyltransferase: galU (NLK61_00415).
- Pectate => D-Galacturonate. Pectate + H2O <=> D-Galacturonate + Pectate (R01982, EC 3.2.1.15). Catalysed by polygalacturonase: NLK61_28370.
- D-Ribulose 5-phosphate <=> D-Xylulose 5-phosphate (R01529, EC 5.1.3.1). Catalysed by ribulose-phosphate 3-epimerase: rpe (NLK61_16535).
